S-adenosyl-L-methionine biosynthesis in Octadecabacter antarcticus 307

Class: Amino-acid biosynthesis. Proteins placed by automatic annotation (unreviewed entries).

Sub-pathway: S-adenosyl-L-methionine from L-methionine
Step 1 of 1: methionine adenosyltransferase (EC 2.5.1.6). Genes: metK (OAN307_c39620, M9RHT8)
  L-methionine + ATP + H2O = S-adenosyl-L-methionine + phosphate + diphosphate [RHEA:21080]
